One subsystem of AGORA2 Bacteroides stercoris ERR2230094, a genome-scale metabolic model of Bacteroides stercoris ERR2230094, version 2.01: 23 reactions and 14 genes.

- 8 Water + starch, structure 1 (1,6-{7[1,4-Glc], 4[1,4-Glc]}) => 8 D-glucose + starch, structure 2 (1,6-{2[1,4-Glc], [1,4-Glc]}) in the periplasm. Alpha-Amylase, Extracellular (Strch1 -> Strch2), periplasmatic, no gene assigned.
- Water + starch, structure 2 (1,6-{2[1,4-Glc], [1,4-Glc]}) => D-glucose + Maltose in the periplasm. Oligo-1, 6-Glucosidase (Strch2 ->Strch3), Extracellular, periplasmatic, no gene assigned.
- glycogen, structure 2 (glycogenin-1,6-{7[1,4-Glc], 4[1,4-Glc]}) + 8 Water => 8 D-glucose + glycogen, structure 4 (glycogenin-1,6-{2[1,4-Glc], [1,4-Glc]}) in the periplasm. Alpha-Amylase, Extracellular (Glygn2 -> Glygn4), periplasmatic, no gene assigned.
- glycogen, structure 4 (glycogenin-1,6-{2[1,4-Glc], [1,4-Glc]}) + Water => D-glucose + glycogen, structure 5 (glycogenin-2[1,4-Glc]) in the periplasm. Oligo-1, 6-Glucosidase (Glygn4 -> Glygn5), Extracellular, periplasmatic, no gene assigned.
- glycogen, structure 5 (glycogenin-2[1,4-Glc]) + Water => Tyr-194 of apo-glycogenin protein (primer for glycogen synthesis) + Maltose in the periplasm. Glucoamylase, Extracellular (Glygn5 -> Malt), periplasmatic, no gene assigned.
- Amylopectin, 900 repeat units + 299 Water => 300 maltotriose in the periplasm. Amylopectin hydrolysis, periplasmatic, no gene assigned.
- amylose (n=300 repeat units, alpha-1,4-glc) + 199 Water => 100 D-glucose + 100 Maltose in the periplasm. amylose hydrolysis by alpha-1,4-amylase, periplasmatic, no gene assigned.
- cellobiose + Water => 2 D-glucose in the cytosol. 1,4-beta-D-Glucan glucohydrolase (EC 3.2.1.21), encoded by ERR2230094.contigs.RAST.CDS.2971 or ERR2230094.contigs.RAST.CDS.3186 or ERR2230094.contigs.RAST.CDS.2275.
- Water + alpha-Methyl-D-glucoside <=> D-glucose + methanol in the cytosol. beta-glucosidase (methyl-alpha-D-glucoside) (EC 3.2.1.21), encoded by ERR2230094.contigs.RAST.CDS.2275 or ERR2230094.contigs.RAST.CDS.3186 or ERR2230094.contigs.RAST.CDS.2971.
- Water + beta-Methylglucoside <=> D-glucose + methanol in the cytosol. beta-glucosidase (EC 3.2.1.21), encoded by ERR2230094.contigs.RAST.CDS.2275 or ERR2230094.contigs.RAST.CDS.2971 or ERR2230094.contigs.RAST.CDS.3186.
- Maltose + hydrogenphosphate <=> beta D-Glucose 1-phosphate + D-glucose in the cytosol. Maltose phosphorylase (EC 2.4.1.8), encoded by ERR2230094.contigs.RAST.CDS.2229 and ERR2230094.contigs.RAST.CDS.2229.
- hydrogenphosphate + Trehalose <=> beta D-Glucose 1-phosphate + D-glucose in the cytosol. alpha,alpha-Trehalose:orthophosphate beta-D-glucosyltransferase (EC 2.4.1.64), encoded by ERR2230094.contigs.RAST.CDS.2229 and ERR2230094.contigs.RAST.CDS.2229.
- Dextrin + 5 Water => 6 D-glucose in the cytosol. Maltodextrin glucosidase (dextrin) (EC 3.2.1.20), no gene assigned.
- Water + Sucrose 6-phosphate => D-Fructose + D-Glucose 6-phosphate in the cytosol. beta-fructofuranosidase (EC 3.2.1.26), encoded by ERR2230094.contigs.RAST.CDS.2268.
- Glycogen + hydrogenphosphate => D-Glucose 1-phosphate in the cytosol. glycogen phosphorylase, encoded by ERR2230094.contigs.RAST.CDS.2308 or ERR2230094.contigs.RAST.CDS.949.
- Water + maltotriose => D-glucose + Maltose in the cytosol. Maltodextrin Glucosidase (Maltotriose) (EC 3.2.1.20), no gene assigned.
- Maltose + maltotriose => D-glucose + Maltotetraose in the cytosol. Amylomaltase (maltotriose) (EC 2.4.1.25), encoded by ERR2230094.contigs.RAST.CDS.2733.
- Maltose + Maltotetraose => D-glucose + maltopentaose in the cytosol. Amylomaltase (maltotetraose) (EC 2.4.1.25), encoded by ERR2230094.contigs.RAST.CDS.2733.
- Maltose + maltopentaose => D-glucose + Maltohexaose in the cytosol. Amylomaltase (maltopentaose) (EC 2.4.1.25), encoded by ERR2230094.contigs.RAST.CDS.2733.
- Maltose + Maltohexaose => D-glucose + maltoheptaose in the cytosol. Amylomaltase (maltohexaose) (EC 2.4.1.25), encoded by ERR2230094.contigs.RAST.CDS.2733.
- Water + Maltose => 2 D-glucose in the cytosol. Alpha-Glucosidase (EC 3.2.1.20), encoded by ERR2230094.contigs.RAST.CDS.3046 or ERR2230094.contigs.RAST.CDS.1913.
- Acetyl-CoA + Maltose <=> Acetyl-maltose + Coenzyme A in the cytosol. maltose O-acetyltransferase (EC 2.3.1.79), encoded by ERR2230094.contigs.RAST.CDS.876 or ERR2230094.contigs.RAST.CDS.2831 or ERR2230094.contigs.RAST.CDS.3066.
- Water + Trehalose => 2 D-glucose in the cytosol. Alpha, Alpha-Trehalase (EC 3.2.1.28), encoded by ERR2230094.contigs.RAST.CDS.2939.

Genes: ERR2230094.contigs.RAST.CDS.2733, ERR2230094.contigs.RAST.CDS.2971, ERR2230094.contigs.RAST.CDS.3186, ERR2230094.contigs.RAST.CDS.2275, ERR2230094.contigs.RAST.CDS.2268, ERR2230094.contigs.RAST.CDS.2308, ERR2230094.contigs.RAST.CDS.949, ERR2230094.contigs.RAST.CDS.3046, ERR2230094.contigs.RAST.CDS.1913, ERR2230094.contigs.RAST.CDS.876, ERR2230094.contigs.RAST.CDS.2831, ERR2230094.contigs.RAST.CDS.3066, ERR2230094.contigs.RAST.CDS.2229, ERR2230094.contigs.RAST.CDS.2939

Subsystem: Starch and sucrose metabolism